Organism: Chanos chanos. Proteins placed by automatic annotation (unreviewed entries).

Sub-pathway: S-adenosyl-L-methionine from L-methionine
Step 1 of 1: methionine adenosyltransferase (EC 2.5.1.6). Genes: mat2aa (A0A6J2UVH3), mat2al (A0A6J2UWL4), mat1a (A0A6J2V6N6), LOC115812416 (A0A6J2VD49), mat2ab (A0A6J2WL81)
  L-methionine + ATP + H2O = S-adenosyl-L-methionine + phosphate + diphosphate [RHEA:21080]

Not placed at a step:
Other members. Genes: mat2b (A0A6J2VY44)

Pathway: S-adenosyl-L-methionine biosynthesis (amino-acid biosynthesis) in Chanos chanos.
